Coenzyme A biosynthesis in Maledivibacter halophilus

Class: Cofactor biosynthesis. Proteins placed by automatic annotation (unreviewed entries).

Sub-pathway: CoA from (R)-pantothenate
Step 1 of 5: pantothenate kinase (EC 2.7.1.33). Genes: coaX (SAMN02194393_05548, A0A1T5MXC7)
  (R)-pantothenate + ATP = (R)-4'-phosphopantothenate + ADP + H(+) [RHEA:16373]
Step 3 of 5: phosphopantothenoylcysteine decarboxylase (EC 4.1.1.36); phosphopantothenate--cysteine ligase (CTP) (EC 6.3.2.5). Genes: coaBC (SAMN02194393_04676, A0A1T5MGP9)
  N-[(R)-4-phosphopantothenoyl]-L-cysteine + H(+) = (R)-4'-phosphopantetheine + CO2 [RHEA:16793]
  (R)-4'-phosphopantothenate + L-cysteine + CTP = N-[(R)-4-phosphopantothenoyl]-L-cysteine + CMP + diphosphate + H(+) [RHEA:19397]
Step 4 of 5: pantetheine-phosphate adenylyltransferase (EC 2.7.7.3). Genes: coaD (SAMN02194393_04656, A0A1T5MG05)
  (R)-4'-phosphopantetheine + ATP + H(+) = 3'-dephospho-CoA + diphosphate [RHEA:19801]
Step 5 of 5: dephospho-CoA kinase (EC 2.7.1.24). Genes: coaE (SAMN02194393_01912, A0A1T5KKQ6)
  3'-dephospho-CoA + ATP = ADP + CoA + H(+) [RHEA:18245]
